# Delftia sp. HK171

Carbohydrate-active enzymes of this genome, by CAZy family (locus or protein name [GenBank protein]).
Taxonomy ID: 1920191
Lineage: cellular organisms; Bacteria; Pseudomonadati; Pseudomonadota; Betaproteobacteria; Burkholderiales; Comamonadaceae; Delftia; unclassified Delftia
Glycoside Hydrolases (GH) in 17 proteins; GlycosylTransferases (GT) in 33 proteins; Carbohydrate Esterases (CE) in 3 proteins; Carbohydrate-Binding Modules (CBM) in 5 proteins

GH3 (1): BO996_24280 [APE50713.1]
GH23 (5): BO996_22735 [APE50433.1]; BO996_22430 [APE50380.1]; BO996_06420 [APE47511.1]; BO996_23435 [APE50561.1]; BO996_25515 [APE50932.1]
GH24 (1): BO996_21220 [APE50169.1]
GH73 (1): BO996_00110 [APE46372.1]
GH94 (1): BO996_19670 [APE49886.1]
GH102 (1): BO996_04285 [APE47120.1]
GH103 (2): BO996_09380 [APE48049.1]; BO996_11130 [APE51570.1]
GH135 (1): BO996_25675 [APE50960.1]
GH166+CE21 (1): BO996_25820 [APE50988.1]
GHnc (2): BO996_12295 [APE48571.1]; BO996_15530 [APE49150.1]
GT2 (6): BO996_00455 [APE46435.1]; BO996_06725 [APE47567.1]; BO996_27845 [APE51358.1]; BO996_27585 [APE51309.1]; BO996_01365 [APE46595.1]; BO996_14790 [APE49018.1]
GT2+GTnc (1): BO996_06720 [APE47566.1]
GT4 (4): BO996_01370 [APE46596.1]; BO996_09575 [APE48087.1]; BO996_26125 [APE51046.1]; BO996_25795 [APE50983.1]
GT4+GT2 (1): BO996_26120 [APE51045.1]
GT9 (1): BO996_19810 [APE49912.1]
GT19 (1): BO996_22620 [APE50414.1]
GT20 (1): BO996_27565 [APE51305.1]
GT28 (1): BO996_07400 [APE47693.1]
GT30 (1): BO996_18100 [APE49613.1]
GT41 (2): BO996_00160 [APE46380.1]; BO996_00240 [APE46395.1]
GT51 (4): BO996_07440 [APE47701.1]; BO996_25995 [APE51022.1]; BO996_24580 [APE50769.1]; BO996_04500 [APE47160.1]
GT84+GH189 (1): BO996_19665 [APE49885.1]
GT104 (1): BO996_13265 [APE48745.1]
GT119 (2): BO996_07395 [APE47692.1]; BO996_07465 [APE47706.1]
GT121 (1): BO996_01375 [APE46597.1]
GT140+GTnc (1): BO996_00195 [APE46386.1]
GTnc (1): BO996_00225 [APE46392.1]
CE4 (1): BO996_09805 [APE48125.1]
CE11 (1): BO996_07430 [APE47699.1]
CBM13 (1): BO996_17145 [APE49442.1]
CBM50 (4): BO996_23135 [APE50507.1]; BO996_06605 [APE47545.1]; BO996_25190 [APE50875.1]; BO996_04240 [APE47112.1]